Glyoxylate and dicarboxylate metabolism - Aneurinibacillus sp. XH2
KEGG pathway anx00630
Organism: Aneurinibacillus sp. XH2 (Prokaryotes > Bacteria > Bacilli > Aneurinibacillus)
Derived from the reference map by orthology, which does not show that the pathway is active here.
Class: Metabolism > Carbohydrate metabolism

[Glyoxylate cycle (module M00012, complete in this genome)]
1. Acetyl-CoA + Oxaloacetate <=> Citrate. Citrate + CoA <=> Acetyl-CoA + H2O + Oxaloacetate (R00351, EC 2.3.3.1, 2.3.3.5). Catalysed by citrate synthase: ACH33_14735.
2. Citrate <=> cis-Aconitate. Citrate <=> cis-Aconitate + H2O (R01325, EC 4.2.1.3). Catalysed by aconitate hydratase: ACH33_02875, ACH33_02655.
3. cis-Aconitate <=> Isocitrate. Isocitrate <=> cis-Aconitate + H2O (R01900, EC 4.2.1.3). Catalysed by aconitate hydratase: ACH33_02875, ACH33_02655.
4. Isocitrate => Glyoxylate. Isocitrate <=> Succinate + Glyoxylate (R00479, EC 4.1.3.1). Catalysed by isocitrate/methylisocitrate lyase: ACH33_04725.
5. Acetyl-CoA + Glyoxylate <=> (S)-Malate. (S)-Malate + CoA <=> Acetyl-CoA + H2O + Glyoxylate (R00472, EC 2.3.3.9). Catalysed by malate synthase: ACH33_04720.
6. (S)-Malate <=> Oxaloacetate. (S)-Malate + NAD+ <=> Oxaloacetate + NADH + H+ (R00342, EC 1.1.1.37). Catalysed by malate dehydrogenase: ACH33_14725.

[Further reactions]
  Acetyl-CoA => Acetoacetyl-CoA. 2 Acetyl-CoA <=> CoA + Acetoacetyl-CoA (R00238, EC 2.3.1.9). Catalysed by acetyl-CoA C-acetyltransferase: ACH33_08125, ACH33_01475, ACH33_01275, ACH33_09410.
  Acetoacetyl-CoA => (R)-3-Hydroxybutanoyl-CoA. (R)-3-Hydroxybutanoyl-CoA + NADP+ <=> Acetoacetyl-CoA + NADPH + H+ (R01977, EC 1.1.1.36). Catalysed by acetoacetyl-CoA reductase: ACH33_13630.
  (R)-3-Hydroxybutanoyl-CoA => Crotonoyl-CoA. (R)-3-Hydroxybutanoyl-CoA <=> Crotonoyl-CoA + H2O (R03027, EC 4.2.1.55). Catalysed by 3-hydroxybutyryl-CoA dehydratase: ACH33_13610.
  Propanoyl-CoA => (S)-Methylmalonyl-CoA. ATP + Propanoyl-CoA + HCO3- <=> ADP + Orthophosphate + (S)-Methylmalonyl-CoA (R01859, EC 6.4.1.3). Catalysed by propionyl-CoA carboxylase beta subunit: ACH33_12995.
  (R)-Methylmalonyl-CoA <=> Succinyl-CoA (R00833, EC 5.4.99.2). Catalysed by methylmalonyl-CoA mutase, N-terminal domain: ACH33_13005; methylmalonyl-CoA mutase, C-terminal domain: ACH33_13000.
  Glycolate + Oxygen <=> Glyoxylate + Hydrogen peroxide (R00475, EC 1.1.3.15). Catalysed by glycolate dehydrogenase FAD-linked subunit: ACH33_16125, ACH33_09785, ACH33_15480; glycolate dehydrogenase FAD-binding subunit: ACH33_09795; glycolate dehydrogenase iron-sulfur subunit: ACH33_15475, ACH33_16120, ACH33_09790.
  Glyoxylate + L-Glutamate => 2-Oxoglutarate + Glycine. Glycine + 2-Oxoglutarate <=> Glyoxylate + L-Glutamate (R00372, EC 2.6.1.44). Catalysed by alanine-glyoxylate transaminase / serine-glyoxylate transaminase / serine-pyruvate transaminase: ACH33_11190.
  Glyoxylate => Glycine. L-Alanine + Glyoxylate <=> Pyruvate + Glycine (R00369, EC 2.6.1.44). Catalysed by alanine-glyoxylate transaminase / serine-glyoxylate transaminase / serine-pyruvate transaminase: ACH33_11190.
  Glycine => L-Serine. 5,10-Methylenetetrahydrofolate + Glycine + H2O <=> Tetrahydrofolate + L-Serine (R00945, EC 2.1.2.1). Catalysed by glycine hydroxymethyltransferase: ACH33_01445, ACH33_11260.
  L-Serine + Glyoxylate <=> Hydroxypyruvate + Glycine (R00588, EC 2.6.1.45). Catalysed by alanine-glyoxylate transaminase / serine-glyoxylate transaminase / serine-pyruvate transaminase: ACH33_11190.
  Hydroxypyruvate => D-Glycerate. D-Glycerate + NAD+ <=> Hydroxypyruvate + NADH + H+ (R01388, EC 1.1.1.26). Catalysed by glyoxylate reductase: ACH33_13550.
  Glycine => Ammonia. Glycine + Tetrahydrofolate + NAD+ <=> 5,10-Methylenetetrahydrofolate + Ammonia + CO2 + NADH + H+ (R01221, EC 1.4.1.27). Catalysed by glycine cleavage system P protein (glycine dehydrogenase) subunit 1: ACH33_06195; glycine cleavage system P protein (glycine dehydrogenase) subunit 2: ACH33_06200; dihydrolipoyl dehydrogenase: acoL (ACH33_03880), ACH33_05105, ACH33_06270, ACH33_13025; glycine cleavage system T protein (aminomethyltransferase): ACH33_06185; glycine cleavage system H protein: ACH33_03155, ACH33_06190.
  Formate <=> CO2. Formate + NAD+ <=> H+ + CO2 + NADH (R00519, EC 1.17.1.9). Catalysed by formate dehydrogenase major subunit: ACH33_17120.
  Glycolate => Glyoxylate. Glycolate + Acceptor <=> Glyoxylate + Reduced acceptor (R00476, EC 1.1.99.14). Catalysed by glycolate dehydrogenase FAD-linked subunit: ACH33_16125, ACH33_09785, ACH33_15480; glycolate dehydrogenase FAD-binding subunit: ACH33_09795; glycolate dehydrogenase iron-sulfur subunit: ACH33_15475, ACH33_16120, ACH33_09790.
  Glycolate <=> Glyoxylate. Glycolate + NAD+ <=> Glyoxylate + NADH + H+ (R00717, EC 1.1.1.26). Catalysed by glyoxylate reductase: ACH33_13550.
  L-Glutamate => L-Glutamine. ATP + L-Glutamate + Ammonia <=> ADP + Orthophosphate + L-Glutamine (R00253, EC 6.3.1.2). Catalysed by glutamine synthetase: ACH33_09135.
  D-Glycerate => 2-Phospho-D-glycerate. D-Glycerate + ATP <=> 2-Phospho-D-glycerate + ADP (R08572, EC 2.7.1.165). Catalysed by glycerate 2-kinase: ACH33_15620.
  Acetate => Acetyl-CoA. ATP + Acetate + CoA <=> AMP + Diphosphate + Acetyl-CoA (R00235, EC 6.2.1.1). Catalysed by acetyl-CoA synthetase: ACH33_13805, ACH33_13480, ACH33_05930.
  N-Formylderivatives => Formate. 10-Formyltetrahydrofolate + H2O <=> Formate + Tetrahydrofolate (R00944, EC 3.5.1.10). Catalysed by formyltetrahydrofolate deformylase: ACH33_13510.
  N-Formylderivatives => Formate. L-Formylkynurenine + H2O <=> Formate + L-Kynurenine (R01959, EC 3.5.1.9). Catalysed by arylformamidase: ACH33_10000, ACH33_00090.
  meso-Tartaric acid <=> 2-Hydroxy-3-oxosuccinate. meso-Tartaric acid + NAD+ <=> 2-Hydroxy-3-oxosuccinate + NADH + H+ (R02545, EC 1.1.1.93). Catalysed by tartrate dehydrogenase/decarboxylase / D-malate dehydrogenase: ACH33_04670.
  (R,R)-Tartaric acid <=> 2-Hydroxy-3-oxosuccinate. (R,R)-Tartaric acid + NAD+ <=> 2-Hydroxy-3-oxosuccinate + NADH + H+ (R06180, EC 1.1.1.93). Catalysed by tartrate dehydrogenase/decarboxylase / D-malate dehydrogenase: ACH33_04670.

[Compounds on the reference map, across all species]
Oxygen; CO2; Ammonia; Pyruvate; Acetyl-CoA; L-Glutamate; 2-Oxoglutarate; Hydrogen peroxide; Acetate; Oxaloacetate; Glycine; Succinate; Glyoxylate; Formate; L-Glutamine; L-Serine; Succinyl-CoA; Propanoyl-CoA; Glycerone phosphate; Butanoyl-CoA; (S)-Malate; Citrate; Glycolate; Hydroxypyruvate; 3-Phospho-D-glycerate; Oxalate; D-Glycerate; Glycolaldehyde; Isocitrate; Oxalyl-CoA; Acetoacetyl-CoA; cis-Aconitate; meso-Tartaric acid; 2-Phospho-D-glycerate; (S)-Methylmalonyl-CoA; Formyl-CoA; Crotonoyl-CoA; Pentanoyl-CoA; (R,R)-Tartaric acid; Dihydroxyfumarate; 2-Phosphoglycolate; 4-Hydroxy-2-oxoglutarate; 2-Hydroxy-3-oxopropanoate; D-Ribulose 1,5-bisphosphate; (R)-Methylmalonyl-CoA; Ethylene glycol; Mesaconate; 3-Ethylmalate; 3-Oxalomalate; 3-Propylmalate; Formyl phosphate; 2-Hydroxy-3-oxoadipate; 2-Hydroxy-3-oxosuccinate; trans-2,3-Epoxysuccinate; (R)-3-Hydroxybutanoyl-CoA; L-threo-3-Methylaspartate; L-Malyl-CoA; L-erythro-3-Methylmalyl-CoA; 2-Methylfumaryl-CoA; N-Formylderivatives; (2S)-Ethylmalonyl-CoA; (2S)-Methylsuccinyl-CoA; (2R)-Ethylmalonyl-CoA; D-Ribulose 1-phosphate

[Modules complete in this genome]
  Glyoxylate cycle (M00012)
  Glycine cleavage system (M00621)

[Related pathways]
  Glycolysis / Gluconeogenesis; Citrate cycle (TCA cycle); Pentose phosphate pathway; Ascorbate and aldarate metabolism; Fatty acid degradation; Purine metabolism; Alanine, aspartate and glutamate metabolism; Glycine, serine and threonine metabolism; Pyruvate metabolism; Carbon fixation by Calvin cycle; Vitamin B6 metabolism; Nitrogen metabolism
